Organism: Mus musculus (translated from human by orthology)
Evidence: text mining, prediction, high-throughput screens or automatic expansion of pathway diagrams; not curated as such by hand

Text-mined or predicted regulation:
- Runx1 regulates transcription of [this gene product] [PAZAR, DoRothEA confidence D; PMID 20019798]
- Transcription factors without a cited paper, each regulates transcription of [this gene product]: Ctcf, Egr1, Ets1, Foxa1, Tal1, Tfap2c [PAZAR, DoRothEA confidence D]

Target: Ighv1-50
Identifier: A0A075B5W1